NAD(+) biosynthesis in Aerococcus tenax

Class: Cofactor biosynthesis. Proteins placed by automatic annotation (unreviewed entries).

Sub-pathway: nicotinate D-ribonucleotide from nicotinate
Step 1 of 1: nicotinate phosphoribosyltransferase (EC 6.3.4.21). Genes: F6I34_02030 (A0A5N1BU22)
  5-phospho-alpha-D-ribose 1-diphosphate + nicotinate + ATP + H2O = nicotinate beta-D-ribonucleotide + ADP + phosphate + diphosphate [RHEA:36163]

Sub-pathway: nicotinate D-ribonucleotide from quinolinate
Step 1 of 1: nicotinate-nucleotide diphosphorylase (carboxylating) (EC 2.4.2.19). Genes: nadC (F6I34_03865, A0A5N1BU80)
  nicotinate beta-D-ribonucleotide + CO2 + diphosphate = quinolinate + 5-phospho-alpha-D-ribose 1-diphosphate + 2 H(+) [RHEA:12733]

Sub-pathway: deamido-NAD(+) from nicotinate D-ribonucleotide
Step 1 of 1: nicotinate-nucleotide adenylyltransferase (EC 2.7.7.18). Genes: nadD (F6I34_00910, A0A5N1BSK0)
  nicotinate beta-D-ribonucleotide + ATP + H(+) = deamido-NAD(+) + diphosphate [RHEA:22860]

Sub-pathway: NAD(+) from deamido-NAD(+) (ammonia route)
Step 1 of 1: NAD(+) synthase (EC 6.3.1.5). Genes: nadE (F6I34_02025, A0A5N1BRK1)
  deamido-NAD(+) + NH4(+) + ATP = AMP + diphosphate + NAD(+) + H(+) [RHEA:21188]
